RNA biosynthesis > RNA polymerase II-dependent transcription > transcription elongation > PAF1C transcription initiation and elongation complex > component ELF7/PAF1
Glycine max, MapMan bin assignment (MapMan store resource 533)

Identifier: 15.3.5.1.1
Parent bin: RNA biosynthesis > RNA polymerase II-dependent transcription > transcription elongation > PAF1C transcription initiation and elongation complex

Genes assigned to this bin (2):
- LOC100797526 (protein PAF1 homolog)
- LOC100800148 (protein PAF1 homolog)
